Phosphatidylethanolamine biosynthesis in Gossypium aridum

Class: Phospholipid metabolism. Proteins placed by automatic annotation (unreviewed entries).

Sub-pathway: phosphatidylethanolamine from CDP-diacylglycerol
Step 1 of 2: CDP-diacylglycerol--serine O-phosphatidyltransferase (EC 2.7.8.8). Genes: Goari_024901 (A0A7J8X8V8), Goari_006792 (A0A7J8XPA5)
  a CDP-1,2-diacyl-sn-glycerol + L-serine = a 1,2-diacyl-sn-glycero-3-phospho-L-serine + CMP + H(+) [RHEA:16913]
Step 2 of 2: phosphatidylserine decarboxylase (EC 4.1.1.65). Genes: Goari_020246 (A0A7J8WWK9)
  a 1,2-diacyl-sn-glycero-3-phospho-L-serine + H(+) = a 1,2-diacyl-sn-glycero-3-phosphoethanolamine + CO2 [RHEA:20828]

Sub-pathway: phosphatidylethanolamine from ethanolamine
Step 2 of 3: ethanolamine-phosphate cytidylyltransferase (EC 2.7.7.14). Genes: Goari_023044 (A0A7J8X1S4)
  phosphoethanolamine + CTP + H(+) = CDP-ethanolamine + diphosphate [RHEA:24592]

Not placed at a step:
Other members. Genes: Goari_011434 (A0A7J8WX92), Goari_001635 (A0A7J8YKF5)
